AGORA2 Klebsiella aerogenes G7: Alanine and aspartate metabolism
Organism: Klebsiella aerogenes G7
10 reactions and 18 genes.
Reactions are grouped by the subsystem they have in other AGORA2 strains.

1. Alanine glyoxylate aminotransferase (irreversible) (AGTi), EC 2.6.1.44
   L-alanine + glyoxylate → Glycine + Pyruvate  (cytoplasm)
   Genes: Klebsiella_aerogenes_G7__.RAST.CDS.1480 and Klebsiella_aerogenes_G7__.RAST.CDS.1480

2. Alanine Racemase (ALAR), EC 5.1.1.1
   L-alanine ⇌ D-alanine  (cytoplasm)
   Genes: Klebsiella_aerogenes_G7__.RAST.CDS.3712 or Klebsiella_aerogenes_G7__.RAST.CDS.881

3. D-alanine--D-alanine ligase (EC 6.3.2.4) (ALAALA)
   2 D-alanine + ATP → ADP + D-Alanyl-D-alanine + H+ + phosphate  (cytoplasm)

4. D-Amino acid dehydrogenase (DAAD), EC 1.4.99.1
   D-alanine + FAD + H2O → FADH2 + Ammonium + Pyruvate  (cytoplasm)
   Genes: Klebsiella_aerogenes_G7__.RAST.CDS.880 or Klebsiella_aerogenes_G7__.RAST.CDS.1919

5. Argininosuccinate Synthase (ARGSS), EC 6.3.4.5
   L-aspartate + ATP + L-citrulline → AMP + N(omega)-(L-Arginino)succinate + H+ + Diphosphate  (cytoplasm)
   Genes: Klebsiella_aerogenes_G7__.RAST.CDS.4548

6. Argininosuccinate Lyase (ARGSL), EC 4.3.2.1
   N(omega)-(L-Arginino)succinate ⇌ L-arginine + Fumarate  (cytoplasm)
   Genes: Klebsiella_aerogenes_G7__.RAST.CDS.3807

7. Asparagine Synthase (Glutamine-Hydrolysing) (ASNS1), EC 6.3.5.4
   L-aspartate + ATP + L-glutamine + H2O → AMP + L-asparagine + L-glutamate + H+ + Diphosphate  (cytoplasm)
   Genes: Klebsiella_aerogenes_G7__.RAST.CDS.2611

8. Aspartate Transaminase (ASPTA), EC 2.6.1.1
   2-Oxoglutarate + L-aspartate ⇌ L-glutamate + Oxaloacetate  (cytoplasm)
   Genes: Klebsiella_aerogenes_G7__.RAST.CDS.2353 or Klebsiella_aerogenes_G7__.RAST.CDS.1569 or Klebsiella_aerogenes_G7__.RAST.CDS.3372 or Klebsiella_aerogenes_G7__.RAST.CDS.1264 or Klebsiella_aerogenes_G7__.RAST.CDS.5119 or Klebsiella_aerogenes_G7__.RAST.CDS.2819 or Klebsiella_aerogenes_G7__.RAST.CDS.625 or Klebsiella_aerogenes_G7__.RAST.CDS.2826

9. asparagine synthetase (ASNS2), EC 6.3.1.1
   L-aspartate + ATP + Ammonium → AMP + L-asparagine + H+ + Diphosphate  (cytoplasm)
   Genes: Klebsiella_aerogenes_G7__.RAST.CDS.3971

10. L-aspartase (ASPT), EC 4.3.1.1
   L-aspartate → Fumarate + Ammonium  (cytoplasm)
   Genes: Klebsiella_aerogenes_G7__.RAST.CDS.3629